KDO(2)-lipid A biosynthesis in Brucella gallinifaecis

Class: Glycolipid biosynthesis. Proteins placed by automatic annotation (unreviewed entries).

Other members. Genes: FHY56_07340 (A0A502BMM9), acpP (FHY56_05670, A0A502BR48)
